A KEGG organism pathway
Organism: Aquaspirillum sp. LM1 (Prokaryotes > Bacteria > Betaproteobacteria > Aquaspirillum)
Genes are placed on KEGG's reference pathway by orthology. The organism may not use every step.
Only part of this genome's gene assignments is listed here.

[Reactions]
- 5-Carboxy-2-pentenoyl-CoA => (3S)-3-Hydroxyadipyl-CoA. 5-Carboxy-2-pentenoyl-CoA + H2O <=> (3S)-3-Hydroxyadipyl-CoA (R06942, EC 4.2.1.17). Catalysed by enoyl-CoA hydratase: BXU06_01510.

This pathway is Caprolactam degradation - Aquaspirillum sp. LM1.
KEGG pathway aql00930
Class: Metabolism > Xenobiotics biodegradation and metabolism
